Clusters of the STRING functional association network
Organism: Solanum tuberosum

Protochlorophyllide reductase activity, and Staygreen protein: M0ZJZ3_SOLTU, M0ZQV5_SOLTU, M1AQI4_SOLTU, M1B8N6_SOLTU, M1BC84_SOLTU, M1BHF4_SOLTU, M1BKE9_SOLTU, M1C2L0_SOLTU, M1C2V4_SOLTU, M1CC88_SOLTU
Aromatic-ring-hydroxylating dioxygenase, 2Fe-2S-binding site, and Protochlorophyllide reductase activity: M0ZJZ3_SOLTU, M1B8N6_SOLTU, M1BHF4_SOLTU, M1BKE9_SOLTU, M1C2L0_SOLTU
Mixed, incl. 2 iron, 2 sulfur cluster binding, and Tryptophan catabolism: M0ZI36_SOLTU, M0ZTD5_SOLTU, M0ZVR1_SOLTU, M0ZY47_SOLTU, M1A4X4_SOLTU, M1A5C8_SOLTU, M1AEY1_SOLTU, M1ANR8_SOLTU, M1AP60_SOLTU, M1APW9_SOLTU, M1AQ64_SOLTU, M1ARW6_SOLTU, M1AUU9_SOLTU, M1AWV2_SOLTU, M1B8M9_SOLTU, M1B8N4_SOLTU, M1BAG3_SOLTU, M1BH97_SOLTU, M1BIE3_SOLTU, M1BLI3_SOLTU, M1BM99_SOLTU, M1BMA1_SOLTU, M1BPG9_SOLTU, M1BPK2_SOLTU, M1BYD2_SOLTU, M1C4B5_SOLTU, M1C4B8_SOLTU, M1C4S6_SOLTU, M1C599_SOLTU, M1C8H2_SOLTU, M1CED0_SOLTU, M1CEF0_SOLTU, M1CEF3_SOLTU, M1CHA7_SOLTU, M1CHV6_SOLTU, M1CSL0_SOLTU, M1CUU9_SOLTU, M1CV49_SOLTU, M1CXL7_SOLTU, M1CXN7_SOLTU, M1D686_SOLTU, M1D7J4_SOLTU, M1DB25_SOLTU, M1DEE2_SOLTU, M1DH79_SOLTU, PETE
Mixed, incl. Ferredoxin [2Fe-2S], plant, and Rieske [2Fe-2S] iron-sulphur domain: M0ZI36_SOLTU, M0ZTD5_SOLTU, M0ZVR1_SOLTU, M0ZY47_SOLTU, M1A4X4_SOLTU, M1A5C8_SOLTU, M1AEY1_SOLTU, M1ANR8_SOLTU, M1AP60_SOLTU, M1APW9_SOLTU, M1AUU9_SOLTU, M1AWV2_SOLTU, M1BAG3_SOLTU, M1BH97_SOLTU, M1BIE3_SOLTU, M1BM99_SOLTU, M1BMA1_SOLTU, M1BYD2_SOLTU, M1C599_SOLTU, M1CHA7_SOLTU, M1CHV6_SOLTU, M1CSL0_SOLTU, M1CUU9_SOLTU, M1D686_SOLTU, M1DB25_SOLTU, M1DEE2_SOLTU, PETE
Mixed, incl. Rieske [2Fe-2S] iron-sulphur domain, and Ferredoxin [2Fe-2S], plant: M0ZI36_SOLTU, M0ZTD5_SOLTU, M0ZVR1_SOLTU, M0ZY47_SOLTU, M1A5C8_SOLTU, M1AEY1_SOLTU, M1APW9_SOLTU, M1AUU9_SOLTU, M1AWV2_SOLTU, M1BAG3_SOLTU, M1BH97_SOLTU, M1BIE3_SOLTU, M1BM99_SOLTU, M1BMA1_SOLTU, M1BYD2_SOLTU, M1CHA7_SOLTU, M1CHV6_SOLTU, M1CUU9_SOLTU, M1D686_SOLTU, M1DB25_SOLTU, M1DEE2_SOLTU
Mixed, incl. Chlorophyllide a oxygenase [overall] activity, and Ferredoxin [2Fe-2S], plant: M0ZI36_SOLTU, M0ZTD5_SOLTU, M0ZVR1_SOLTU, M0ZY47_SOLTU, M1A5C8_SOLTU, M1AEY1_SOLTU, M1APW9_SOLTU, M1AUU9_SOLTU, M1AWV2_SOLTU, M1BH97_SOLTU, M1BIE3_SOLTU, M1CHA7_SOLTU, M1CHV6_SOLTU, M1CUU9_SOLTU, M1DB25_SOLTU, M1DEE2_SOLTU
Chlorophyllide a oxygenase [overall] activity, and Ferredoxin [2Fe-2S], plant: M0ZI36_SOLTU, M0ZTD5_SOLTU, M1APW9_SOLTU, M1AWV2_SOLTU, M1BH97_SOLTU, M1BIE3_SOLTU, M1CHA7_SOLTU, M1CUU9_SOLTU, M1DB25_SOLTU, M1DEE2_SOLTU
Pheophorbide a oxygenase, and Oxidoreductase activity, acting on other nitrogenous compounds as donors, with NAD or NADP as acceptor: M1APW9_SOLTU, M1AWV2_SOLTU, M1BIE3_SOLTU, M1CUU9_SOLTU, M1DEE2_SOLTU
Chlorophyllide a oxygenase [overall] activity, and Monooxygenase/2-heptyl-3-hydroxy-4(1H)-quinolone synthase: M0ZI36_SOLTU, M0ZTD5_SOLTU, M1BH97_SOLTU, M1CHA7_SOLTU, M1DB25_SOLTU
Ferredoxin--NADP reductase, and Ferredoxin [2Fe-2S], plant: M0ZVR1_SOLTU, M0ZY47_SOLTU, M1AEY1_SOLTU, M1AUU9_SOLTU, M1CHV6_SOLTU
Mixed, incl. Tryptophan catabolism, and Arylformamidase activity: M1AQ64_SOLTU, M1ARW6_SOLTU, M1B8M9_SOLTU, M1B8N4_SOLTU, M1BPG9_SOLTU, M1BPK2_SOLTU, M1C4B5_SOLTU, M1C4B8_SOLTU, M1C4S6_SOLTU, M1C8H2_SOLTU, M1CED0_SOLTU, M1CEF0_SOLTU, M1CEF3_SOLTU, M1CV49_SOLTU, M1CXN7_SOLTU, M1D7J4_SOLTU, M1DH79_SOLTU
Mixed, incl. Tryptophan catabolism, and Linoleic acid (LA) metabolism: M1ARW6_SOLTU, M1B8M9_SOLTU, M1BPG9_SOLTU, M1CED0_SOLTU, M1CEF0_SOLTU, M1CEF3_SOLTU, M1CXN7_SOLTU
Arylformamidase activity, and Monooxygenase/2-heptyl-3-hydroxy-4(1H)-quinolone synthase: M1B8N4_SOLTU, M1C4B5_SOLTU, M1C4B8_SOLTU, M1C4S6_SOLTU, M1C8H2_SOLTU, M1CV49_SOLTU
ABC1 atypical kinase-like domain, and Ubiquinone metabolic process: M0ZKY2_SOLTU, M0ZNK1_SOLTU, M0ZVK6_SOLTU, M0ZVN1_SOLTU, M1A217_SOLTU, M1ADR5_SOLTU, M1API9_SOLTU, M1B6J9_SOLTU, M1B6Q6_SOLTU, M1BBC0_SOLTU, M1BFE0_SOLTU, M1BW46_SOLTU, M1C2C8_SOLTU, M1C8P4_SOLTU, M1CC78_SOLTU, M1CMM9_SOLTU, M1CQW4_SOLTU, M1CVM8_SOLTU, M1CVU7_SOLTU, M1CW66_SOLTU, COQ6, COQ5, M1DYA4_SOLTU
ABC1 atypical kinase-like domain, and Extrinsic component of mitochondrial inner membrane: M0ZVN1_SOLTU, M1A217_SOLTU, M1API9_SOLTU, M1B6J9_SOLTU, M1BBC0_SOLTU, M1BFE0_SOLTU, M1BW46_SOLTU, M1C2C8_SOLTU, M1C8P4_SOLTU, M1CC78_SOLTU, M1CMM9_SOLTU, M1CQW4_SOLTU, M1CVM8_SOLTU, M1CVU7_SOLTU, COQ6, COQ5, M1DYA4_SOLTU
Extrinsic component of mitochondrial inner membrane, and 2-octaprenyl-3-methyl-6-methoxy-1,4-benzoquinol hydroxylase activity: M1API9_SOLTU, M1B6J9_SOLTU, M1BBC0_SOLTU, M1BW46_SOLTU, M1C2C8_SOLTU, M1CC78_SOLTU, M1CMM9_SOLTU, M1CQW4_SOLTU, M1CVU7_SOLTU, COQ6, COQ5
Ubiquinone biosynthesis, and Quinone cofactor methyltransferase activity: M1BBC0_SOLTU, M1C2C8_SOLTU, M1CMM9_SOLTU, M1CQW4_SOLTU, COQ6, COQ5
Starch and sucrose metabolism: Pain-1, M0ZGT7_SOLTU, M0ZK80_SOLTU, M0ZMK4_SOLTU, M0ZNT7_SOLTU, SS16, M1A8J5_SOLTU, M1AB41_SOLTU, Amy23, InvGF, M1AI49_SOLTU, AMYA1, M1AVY6_SOLTU, M1B217_SOLTU, M1B219_SOLTU, M1BB96_SOLTU, M1BE45_SOLTU, M1BHN5_SOLTU, M1BN62_SOLTU, M1BN65_SOLTU, M1BU22_SOLTU, M1BUE3_SOLTU, M1BUT9_SOLTU, M1C128_SOLTU, M1CH68_SOLTU, M1CI66_SOLTU, SPS-2, SPP2, M1CXH8_SOLTU, M1D2C2_SOLTU, M1D2H9_SOLTU, M1D4H3_SOLTU, M1E0D4_SOLTU, GlgP, SUS1_SOLTU, UDPGP, GLGS_SOLTU, SBE1, GlgP-2, SCRK_SOLTU, SUS2_SOLTU, STP-1, AGPS2, AGPS3, SSY1_SOLTU, AGPS1, WAXY, DPEP, SS3, PGMP
Sucrose synthase activity, and Starch biosynthesis: Pain-1, SS16, M1A8J5_SOLTU, InvGF, M1AI49_SOLTU, M1B219_SOLTU, M1BE45_SOLTU, M1BN62_SOLTU, M1BN65_SOLTU, M1CI66_SOLTU, SPS-2, SPP2, M1CXH8_SOLTU, M1D2C2_SOLTU, M1D2H9_SOLTU, M1E0D4_SOLTU, SUS1_SOLTU, UDPGP, SCRK_SOLTU, SUS2_SOLTU, AGPS2, AGPS3, SSY1_SOLTU, AGPS1, WAXY, PGMP
Sucrose synthase activity, and Starch biosynthesis: Pain-1, SS16, M1A8J5_SOLTU, InvGF, M1B219_SOLTU, M1BE45_SOLTU, M1CI66_SOLTU, SPS-2, SPP2, M1CXH8_SOLTU, M1D2H9_SOLTU, M1E0D4_SOLTU, UDPGP, SUS2_SOLTU, AGPS3, SSY1_SOLTU, AGPS1, WAXY, PGMP
Starch biosynthesis, and Sucrose synthase activity: SS16, M1A8J5_SOLTU, M1CI66_SOLTU, M1CXH8_SOLTU, M1D2H9_SOLTU, M1E0D4_SOLTU, UDPGP, SUS2_SOLTU, AGPS3, SSY1_SOLTU, AGPS1, WAXY, PGMP
Sucrose synthase, and Starch biosynthesis: SS16, M1A8J5_SOLTU, M1CI66_SOLTU, M1D2H9_SOLTU, M1E0D4_SOLTU, UDPGP, WAXY, PGMP
Sucrose synthase, and Sucrose-phosphatase, C-terminal: Pain-1, InvGF, M1B219_SOLTU, M1BE45_SOLTU, SPS-2, SPP2
Mixed, incl. Amylase activity, and Glycogen/starch/alpha-glucan phosphorylase: M0ZGT7_SOLTU, M0ZK80_SOLTU, M0ZMK4_SOLTU, M0ZNT7_SOLTU, M1AB41_SOLTU, Amy23, AMYA1, M1AVY6_SOLTU, M1BB96_SOLTU, M1BHN5_SOLTU, M1BU22_SOLTU, M1BUE3_SOLTU, M1BUT9_SOLTU, M1C128_SOLTU, M1CH68_SOLTU, M1D4H3_SOLTU, GlgP, SBE1, GlgP-2, STP-1, DPEP, SS3
Glycosyl hydrolase, family 13, catalytic domain, and Glycogen/starch/alpha-glucan phosphorylase: M0ZK80_SOLTU, Amy23, AMYA1, M1BUT9_SOLTU, M1C128_SOLTU, M1D4H3_SOLTU, SBE1, GlgP-2, STP-1, DPEP, SS3
Alpha amylase, catalytic domain, and 4-alpha-glucanotransferase: M0ZK80_SOLTU, AMYA1, SBE1, GlgP-2, DPEP, SS3
Alpha-amylase activity, and Glycosyl hydrolases family 31, conserved site: M0ZGT7_SOLTU, M1AVY6_SOLTU, M1BB96_SOLTU, M1BHN5_SOLTU, M1BUE3_SOLTU
Starch synthase activity, and Glycogen metabolic process: M0ZP01_SOLTU, M0ZR59_SOLTU, M0ZVD2_SOLTU, M1AB40_SOLTU, M1ACZ6_SOLTU, M1AM70_SOLTU, M1ATG4_SOLTU, M1B1Z9_SOLTU, M1B200_SOLTU, M1B7G0_SOLTU, M1BD49_SOLTU, M1BDK7_SOLTU, M1BLC1_SOLTU, M1BLC3_SOLTU, M1CD49_SOLTU, M1CRA7_SOLTU, M1CYW2_SOLTU, M1D0J6_SOLTU, M1DGH2_SOLTU, SS2
Mixed, incl. Glycogen catabolic process, and Isoamylase activity: M0ZR59_SOLTU, M0ZVD2_SOLTU, M1AB40_SOLTU, M1ACZ6_SOLTU, M1AM70_SOLTU, M1B7G0_SOLTU, M1BD49_SOLTU, M1BDK7_SOLTU, M1BLC3_SOLTU, M1CRA7_SOLTU, M1DGH2_SOLTU
Alpha amylase, catalytic domain, and 4-alpha-glucanotransferase: M1AB40_SOLTU, M1AM70_SOLTU, M1BD49_SOLTU, M1BDK7_SOLTU, M1CRA7_SOLTU
Glycogen catabolic process, and DNA dealkylation involved in DNA repair: M0ZR59_SOLTU, M0ZVD2_SOLTU, M1ACZ6_SOLTU, M1B7G0_SOLTU, M1DGH2_SOLTU
Mixed, incl. Starch synthase, catalytic domain, and Isoamylase complex: M0ZP01_SOLTU, M1B1Z9_SOLTU, M1B200_SOLTU, M1CD49_SOLTU, M1CYW2_SOLTU, M1D0J6_SOLTU, SS2
Trehalose-phosphatase, and Digestion: M0ZG03_SOLTU, M0ZY67_SOLTU, M1A0X3_SOLTU, M1AAB7_SOLTU, M1AII2_SOLTU, M1AK94_SOLTU, M1ASD0_SOLTU, M1AWJ0_SOLTU, M1B2X4_SOLTU, StTS1, M1BHB8_SOLTU, M1BUG9_SOLTU, M1C306_SOLTU, M1C7U4_SOLTU, M1CAG2_SOLTU, M1CMF5_SOLTU, M1CRP6_SOLTU, M1DKE8_SOLTU
Trehalose-phosphatase: M0ZY67_SOLTU, M1AAB7_SOLTU, M1AII2_SOLTU, M1AK94_SOLTU, M1AWJ0_SOLTU, StTS1, M1BUG9_SOLTU, M1C306_SOLTU, M1C7U4_SOLTU, M1CRP6_SOLTU, M1DKE8_SOLTU
Glycosyl transferase, family 20, and Digestion: M1AAB7_SOLTU, M1AWJ0_SOLTU, StTS1, M1C306_SOLTU, M1DKE8_SOLTU
Mixed, incl. Glycosyl-transferase family 4, and Inositol phosphoceramide metabolic process: M0ZS05_SOLTU, M1A0R9_SOLTU, M1A1U2_SOLTU, M1ATH8_SOLTU, M1AV14_SOLTU
Nucleotide-sugar biosynthetic process, and UDP-glucuronate 4-epimerase activity: M0ZHU7_SOLTU, M0ZI03_SOLTU, M0ZLW6_SOLTU, M0ZM42_SOLTU, M0ZTJ1_SOLTU, M0ZTT0_SOLTU, M0ZXH7_SOLTU, M1A067_SOLTU, M1A0B6_SOLTU, M1A1V4_SOLTU, M1A8Y2_SOLTU, M1A9Z2_SOLTU, M1AA71_SOLTU, M1AA77_SOLTU, M1AAM1_SOLTU, M1AD46_SOLTU, M1AEW4_SOLTU, M1AHU8_SOLTU, M1AKN0_SOLTU, M1AP57_SOLTU, M1AQ86_SOLTU, M1ASV8_SOLTU, M1ASV9_SOLTU, M1AT26_SOLTU, STUGE45, M1B150_SOLTU, M1B975_SOLTU, M1BAA7_SOLTU, M1BB03_SOLTU, M1BHJ4_SOLTU, M1BN71_SOLTU, M1BUC2_SOLTU, M1BWD3_SOLTU, M1BWT8_SOLTU, M1C2T9_SOLTU, M1C3Z2_SOLTU, M1C3Z3_SOLTU, M1C415_SOLTU, M1C5Y4_SOLTU, M1C6T6_SOLTU, M1C7K4_SOLTU, M1C8S9_SOLTU, M1C9M3_SOLTU, M1CCS3_SOLTU, M1CGC8_SOLTU, M1CJU4_SOLTU, M1CNI7_SOLTU, M1CPT3_SOLTU, M1CT64_SOLTU, M1CW05_SOLTU, M1D3S1_SOLTU, M1D4L5_SOLTU, M1D6N8_SOLTU, M1DDR8_SOLTU, UAXs, StUGE51
NAD(P)-binding domain, and UDP binding domain: M0ZHU7_SOLTU, M0ZI03_SOLTU, M0ZM42_SOLTU, M0ZXH7_SOLTU, M1A067_SOLTU, M1A0B6_SOLTU, M1A1V4_SOLTU, M1A9Z2_SOLTU, M1AA71_SOLTU, M1AA77_SOLTU, M1AAM1_SOLTU, M1AEW4_SOLTU, M1AKN0_SOLTU, M1AQ86_SOLTU, M1ASV8_SOLTU, M1ASV9_SOLTU, M1AT26_SOLTU, STUGE45, M1B975_SOLTU, M1BAA7_SOLTU, M1BB03_SOLTU, M1BHJ4_SOLTU, M1BN71_SOLTU, M1BUC2_SOLTU, M1BWD3_SOLTU, M1BWT8_SOLTU, M1C2T9_SOLTU, M1C415_SOLTU, M1C5Y4_SOLTU, M1C7K4_SOLTU, M1CCS3_SOLTU, M1CGC8_SOLTU, M1CJU4_SOLTU, M1CNI7_SOLTU, M1CT64_SOLTU, M1CW05_SOLTU, M1D3S1_SOLTU, M1D4L5_SOLTU, M1D6N8_SOLTU, M1DDR8_SOLTU, UAXs, StUGE51
NAD(P)-binding domain, and UDP-glucose/GDP-mannose dehydrogenase, N-terminal: M0ZI03_SOLTU, M0ZM42_SOLTU, M0ZXH7_SOLTU, M1A067_SOLTU, M1A0B6_SOLTU, M1A1V4_SOLTU, M1A9Z2_SOLTU, M1AA71_SOLTU, M1AA77_SOLTU, M1AAM1_SOLTU, M1AEW4_SOLTU, M1AKN0_SOLTU, M1ASV8_SOLTU, M1AT26_SOLTU, STUGE45, M1B975_SOLTU, M1BAA7_SOLTU, M1BB03_SOLTU, M1BHJ4_SOLTU, M1BN71_SOLTU, M1BUC2_SOLTU, M1BWD3_SOLTU, M1BWT8_SOLTU, M1C415_SOLTU, M1C5Y4_SOLTU, M1C7K4_SOLTU, M1CCS3_SOLTU, M1CGC8_SOLTU, M1CNI7_SOLTU, M1CT64_SOLTU, M1CW05_SOLTU, M1D3S1_SOLTU, M1D4L5_SOLTU, M1D6N8_SOLTU, M1DDR8_SOLTU, UAXs, StUGE51
Golgi cisterna membrane, and Bifunctional polymyxin resistance protein ArnA-like, extended (e) SDRs: M0ZI03_SOLTU, M0ZXH7_SOLTU, M1A067_SOLTU, M1A0B6_SOLTU, M1A9Z2_SOLTU, M1AA77_SOLTU, M1AAM1_SOLTU, M1AKN0_SOLTU, M1ASV8_SOLTU, M1AT26_SOLTU, M1BAA7_SOLTU, M1BB03_SOLTU, M1BHJ4_SOLTU, M1BUC2_SOLTU, M1BWD3_SOLTU, M1C5Y4_SOLTU, M1C7K4_SOLTU, M1CCS3_SOLTU, M1CGC8_SOLTU, M1CNI7_SOLTU, M1CT64_SOLTU, M1D3S1_SOLTU, M1D4L5_SOLTU, UAXs
